Riboflavin/FAD biosynthesis in Candidatus Brocadia pituitae

Genome GCA_017347445.1 (Planctomycetota); 7 of 12 orthologous groups present.

- ribA, GTP cyclohydrolase II (COG0807; EC 3.5.4.25): BPIT_12630 (BBO16971.1, 409 aa)
- RibD1, Diaminohydroxyphosphoribosylaminopyrimidine deaminase (COG0117; EC 3.5.4.26): BPIT_12070 (BBO16915.1, 367 aa)
- RibD2, 5-amino-6-(5-phosphoribosylamino)uracil reductase (COG1985; EC 1.1.1.193): BPIT_12070 (BBO16915.1, 367 aa)
- RibB, 3,4-dihydroxy-2-butanone 4-phosphate synthase (COG0108; EC 4.1.99.12): BPIT_12630 (BBO16971.1, 409 aa)
- RibE, 6,7-dimethyl-8-ribityllumazine synthase (COG0054; EC 2.5.1.78): BPIT_06810 (BBO16389.1, 163 aa)
- RibC, Riboflavin synthase (COG0307; EC 2.5.1.9): BPIT_16340 (BBO17342.1, 245 aa)
- RibF1, FAD synthase (COG0196; EC 2.7.7.2): BPIT_13950 (BBO17103.1, 317 aa)
Not found in this genome: gch3 (COG2429), ArfB (COG1402), RibCA (COG1731), RifK (COG1339), RibL (COG0615)
